# Glycolysis / Gluconeogenesis - Enterobacter roggenkampii DSM 16690
KEGG pathway ern00010
Organism: Enterobacter roggenkampii DSM 16690 (Prokaryotes > Bacteria > Enterobacteria > Enterobacter)
Projected from a reference pathway through KEGG orthologs, so not all of it need apply to this organism.
Class: Metabolism > Carbohydrate metabolism

Glycolysis is the process of converting glucose into pyruvate and generating small amounts of ATP (energy) and NADH (reducing power). It is a central pathway that produces important precursor metabolites: six-carbon compounds of glucose-6P and fructose-6P and three-carbon compounds of glycerone-P, glyceraldehyde-3P, glycerate-3P, phosphoenolpyruvate, and pyruvate. Acetyl-CoA, another important precursor metabolite, is produced by oxidative decarboxylation of pyruvate. When the enzyme genes of this pathway are examined in completely sequenced genomes, the reaction steps of three-carbon compounds from glycerone-P to pyruvate form a conserved core module, which is found in almost all organisms and which sometimes contains operon structures in bacterial genomes. Gluconeogenesis is a synthesis pathway of glucose from noncarbohydrate precursors. It is essentially a reversal of glycolysis with minor variations of alternative paths.

[Glycolysis (Embden-Meyerhof pathway), glucose => pyruvate (module M00001, complete in this genome)]
Step 1: alpha-D-Glucose => alpha-D-Glucose 6-phosphate. ATP + alpha-D-Glucose <=> ADP + alpha-D-Glucose 6-phosphate (R01786, EC 2.7.1.2). Catalysed by glucokinase: BFV67_15805.
Step 2: alpha-D-Glucose 6-phosphate <=> D-Fructose 6-phosphate (R13199, EC 5.3.1.9). Catalysed by glucose-6-phosphate isomerase: BFV67_01210.
Step 3: D-Fructose 6-phosphate => D-Fructose 1,6-bisphosphate. ATP + D-Fructose 6-phosphate <=> ADP + D-Fructose 1,6-bisphosphate (R00756, EC 2.7.1.11). Catalysed by 6-phosphofructokinase 1: BFV67_21710; 6-phosphofructokinase 2: BFV67_08675.
Step 4: D-Fructose 1,6-bisphosphate <=> Glycerone phosphate + D-Glyceraldehyde 3-phosphate (R01068, EC 4.1.2.13). Catalysed by fructose-bisphosphate aldolase, class II: BFV67_01675, BFV67_18140; fructose-bisphosphate aldolase, class I: BFV67_14365.
Step 5: Glycerone phosphate <=> D-Glyceraldehyde 3-phosphate. D-Glyceraldehyde 3-phosphate <=> Glycerone phosphate (R01015, EC 5.3.1.1). Catalysed by triosephosphate isomerase (TIM): BFV67_21690.
Step 6: D-Glyceraldehyde 3-phosphate <=> 3-Phospho-D-glyceroyl phosphate. D-Glyceraldehyde 3-phosphate + Orthophosphate + NAD+ <=> 3-Phospho-D-glyceroyl phosphate + NADH + H+ (R01061, EC 1.2.1.12). Catalysed by glyceraldehyde 3-phosphate dehydrogenase (phosphorylating): BFV67_08450, BFV67_10195, BFV67_12935.
Step 7: 3-Phospho-D-glyceroyl phosphate <=> 3-Phospho-D-glycerate. ATP + 3-Phospho-D-glycerate <=> ADP + 3-Phospho-D-glyceroyl phosphate (R01512, EC 2.7.2.3). Catalysed by phosphoglycerate kinase: BFV67_18145.
Step 8: 3-Phospho-D-glycerate <=> 2-Phospho-D-glycerate. 2-Phospho-D-glycerate <=> 3-Phospho-D-glycerate (R01518, EC 5.4.2.11, 5.4.2.12). Catalysed by 2,3-bisphosphoglycerate-dependent phosphoglycerate mutase: gpmA (BFV67_06180); 2,3-bisphosphoglycerate-independent phosphoglycerate mutase: BFV67_00575; 2,3-bisphosphoglycerate-dependent phosphoglycerate mutase: BFV67_03130.
Step 9: 2-Phospho-D-glycerate <=> Phosphoenolpyruvate. 2-Phospho-D-glycerate <=> Phosphoenolpyruvate + H2O (R00658, EC 4.2.1.11). Catalysed by enolase 1/2/3: BFV67_17580.
Step 10: Phosphoenolpyruvate => Pyruvate. ATP + Pyruvate <=> ADP + Phosphoenolpyruvate (R00200, EC 2.7.1.40). Catalysed by pyruvate kinase: BFV67_08910, BFV67_13305.

[Gluconeogenesis, oxaloacetate => fructose-6P (module M00003, complete in this genome)]
Step 1: Oxaloacetate => Phosphoenolpyruvate. ATP + Oxaloacetate <=> ADP + Phosphoenolpyruvate + CO2 (R00341, EC 4.1.1.49). Catalysed by phosphoenolpyruvate carboxykinase (ATP): BFV67_20505.
Step 2: Phosphoenolpyruvate <=> 2-Phospho-D-glycerate. Reaction R00658 (BFV67_17580), as in step 9 of module M00001.
Step 3: 2-Phospho-D-glycerate <=> 3-Phospho-D-glycerate. Reaction R01518 (gpmA, BFV67_00575, BFV67_03130), as in step 8 of module M00001.
Step 4: 3-Phospho-D-glycerate <=> 3-Phospho-D-glyceroyl phosphate. Reaction R01512 (BFV67_18145), as in step 7 of module M00001.
Step 5: 3-Phospho-D-glyceroyl phosphate <=> D-Glyceraldehyde 3-phosphate. Reaction R01061 (BFV67_08450, BFV67_10195, BFV67_12935), as in step 6 of module M00001.
Step 6: D-Glyceraldehyde 3-phosphate <=> Glycerone phosphate. Reaction R01015 (BFV67_21690), as in step 5 of module M00001.
Step 7: Glycerone phosphate + D-Glyceraldehyde 3-phosphate <=> D-Fructose 1,6-bisphosphate. Reaction R01068 (BFV67_01675, BFV67_18140, BFV67_14365), as in step 4 of module M00001.
Step 8: D-Fructose 1,6-bisphosphate => D-Fructose 6-phosphate. D-Fructose 1,6-bisphosphate + H2O <=> D-Fructose 6-phosphate + Orthophosphate (R00762, EC 3.1.3.11). Catalysed by fructose-1,6-bisphosphatase II: BFV67_21670; fructose-1,6-bisphosphatase I: BFV67_02320.

[Pyruvate oxidation, pyruvate => acetyl-CoA (module M00307, complete in this genome)]
Step 1: Pyruvate + Thiamin diphosphate => 2-(alpha-Hydroxyethyl)thiamine diphosphate. Pyruvate + Thiamin diphosphate <=> 2-(alpha-Hydroxyethyl)thiamine diphosphate + CO2 (R00014, EC 1.2.4.1). Catalysed by pyruvate dehydrogenase E1 component: BFV67_03625.
Step 2: 2-(alpha-Hydroxyethyl)thiamine diphosphate + Enzyme N6-(lipoyl)lysine <=> [Dihydrolipoyllysine-residue acetyltransferase] S-acetyldihydrolipoyllysine + Thiamin diphosphate (R03270, EC 1.2.4.1). Catalysed by pyruvate dehydrogenase E1 component: BFV67_03625.
Step 3: [Dihydrolipoyllysine-residue acetyltransferase] S-acetyldihydrolipoyllysine <=> Acetyl-CoA + Enzyme N6-(dihydrolipoyl)lysine. Acetyl-CoA + Enzyme N6-(dihydrolipoyl)lysine <=> CoA + [Dihydrolipoyllysine-residue acetyltransferase] S-acetyldihydrolipoyllysine (R02569, EC 2.3.1.12). Catalysed by pyruvate dehydrogenase E2 component (dihydrolipoyllysine-residue acetyltransferase): aceF (BFV67_03630).
  Alternative to steps 1-3: Pyruvate => Acetyl-CoA. Pyruvate + CoA + NAD+ <=> Acetyl-CoA + CO2 + NADH + H+ (R00209, EC 1.2.1.104). Catalysed by pyruvate dehydrogenase E1 component: BFV67_03625; dihydrolipoyl dehydrogenase: BFV67_03635; pyruvate dehydrogenase E2 component (dihydrolipoyllysine-residue acetyltransferase): aceF. Alternatively: 2 Reduced ferredoxin + Acetyl-CoA + CO2 + 2 H+ <=> 2 Oxidized ferredoxin + Pyruvate + CoA (R01196, EC 1.2.7.1). Catalysed by pyruvate-ferredoxin/flavodoxin oxidoreductase: BFV67_11560. Alternatively: Pyruvate + CoA + Oxidized flavodoxin <=> Acetyl-CoA + CO2 + Reduced flavodoxin (R10866, EC 1.2.8.1). Catalysed by pyruvate-ferredoxin/flavodoxin oxidoreductase: BFV67_11560.
Step 4: Enzyme N6-(dihydrolipoyl)lysine <=> Enzyme N6-(lipoyl)lysine. Enzyme N6-(dihydrolipoyl)lysine + NAD+ <=> Enzyme N6-(lipoyl)lysine + NADH + H+ (R07618, EC 1.8.1.4). Catalysed by dihydrolipoyl dehydrogenase: BFV67_03635.

[Further reactions]
  alpha-D-Glucose <=> beta-D-Glucose (R01602, EC 5.1.3.3). Catalysed by aldose 1-epimerase: BFV67_06185.
  beta-D-Glucose => beta-D-Glucose 6-phosphate. ATP + beta-D-Glucose <=> ADP + beta-D-Glucose 6-phosphate (R01600, EC 2.7.1.2). Catalysed by glucokinase: BFV67_15805.
  alpha-D-Glucose 6-phosphate <=> beta-D-Glucose 6-phosphate (R02739, EC 5.1.3.15, 5.3.1.9). Catalysed by glucose-6-phosphate 1-epimerase: BFV67_08445; glucose-6-phosphate isomerase: BFV67_01210.
  alpha-D-Glucose 6-phosphate <=> beta-D-Fructose 6-phosphate (R02740, EC 5.3.1.9). Catalysed by glucose-6-phosphate isomerase: BFV67_01210.
  Pyruvate <=> Phosphoenolpyruvate. ATP + Pyruvate + H2O <=> AMP + Phosphoenolpyruvate + Orthophosphate (R00199, EC 2.7.9.2). Catalysed by pyruvate, water dikinase: BFV67_08795.
  Acetate => Acetyl-CoA. ATP + Acetate + CoA <=> AMP + Diphosphate + Acetyl-CoA (R00235, EC 6.2.1.1). Catalysed by acetyl-CoA synthetase: BFV67_01610.
  Acetaldehyde <=> Acetate. Acetaldehyde + NAD+ + H2O <=> Acetate + NADH + H+ (R00710, EC 1.2.1.3). Catalysed by aldehyde dehydrogenase (NAD+): BFV67_02710.
  Acetaldehyde <=> Acetate. Acetaldehyde + NADP+ + H2O <=> Acetate + NADPH + H+ (R00711, EC 1.2.1.-). Catalysed by aldehyde dehydrogenase: BFV67_00675.
  Ethanol <=> Acetaldehyde. Ethanol + NADP+ <=> Acetaldehyde + NADPH + H+ (R00746, EC 1.1.1.2). Catalysed by alcohol/geraniol dehydrogenase (NADP+): BFV67_19640.
  Ethanol <=> Acetaldehyde. Ethanol + NAD+ <=> Acetaldehyde + NADH + H+ (R00754, EC 1.1.1.1). Catalysed by S-(hydroxymethyl)glutathione dehydrogenase / alcohol dehydrogenase: BFV67_10290; acetaldehyde dehydrogenase / alcohol dehydrogenase: BFV67_12530; alcohol dehydrogenase, propanol-preferring: BFV67_11150.
  D-Glucose 1-phosphate => alpha-D-Glucose. D-Glucose 1-phosphate + H2O <=> alpha-D-Glucose + Orthophosphate (R00947, EC 3.1.3.10). Catalysed by glucose-1-phosphatase: BFV67_07700; glucose-1-phosphatase: BFV67_21830.
  D-Glucose 1-phosphate <=> alpha-D-Glucose 6-phosphate (R00959, EC 5.4.2.2). Catalysed by phosphoglucomutase: BFV67_05935.
  D-Glucose => alpha-D-Glucose 6-phosphate. Protein N(pi)-phospho-L-histidine + D-Glucose <=> Protein histidine + alpha-D-Glucose 6-phosphate (R02738, EC 2.7.1.199). Catalysed by sugar PTS system EIIA component: BFV67_15940; glucose PTS system EIICB or EIICBA component: BFV67_08170; maltose/glucose PTS system EIICB component: BFV67_09230, BFV67_16385, BFV67_17565; glucose PTS system EIICBA or EIICB component: BFV67_05095.
  Salicin => Salicin 6-phosphate. Protein N(pi)-phospho-L-histidine + Salicin <=> Protein histidine + Salicin 6-phosphate (R04394, EC 2.7.1.-). Catalysed by beta-glucoside (arbutin/salicin/cellobiose) PTS system EIICB component: BFV67_17305; sugar PTS system EIIA component: BFV67_15940.
  Salicin 6-phosphate => beta-D-Glucose 6-phosphate. Salicin 6-phosphate + H2O <=> Salicyl alcohol + beta-D-Glucose 6-phosphate (R05134, EC 3.2.1.86). Catalysed by 6-phospho-beta-glucosidase: BFV67_08625; 6-phospho-beta-glucosidase: BFV67_00220, BFV67_06545, BFV67_14555, BFV67_16130, BFV67_17310, BFV67_18050.
  Arbutin => Arbutin 6-phosphate. Protein N(pi)-phospho-L-histidine + Arbutin <=> Protein histidine + Arbutin 6-phosphate (R05132, EC 2.7.1.-). Catalysed by beta-glucoside (arbutin/salicin/cellobiose) PTS system EIICB component: BFV67_17305; sugar PTS system EIIA component: BFV67_15940.
  Arbutin 6-phosphate => beta-D-Glucose 6-phosphate. Arbutin 6-phosphate + H2O <=> Hydroquinone + beta-D-Glucose 6-phosphate (R05133, EC 3.2.1.86). Catalysed by 6-phospho-beta-glucosidase: BFV67_08625; 6-phospho-beta-glucosidase: BFV67_00220, BFV67_06545, BFV67_14555, BFV67_16130, BFV67_17310, BFV67_18050.

[Compounds on the reference map, across all species]
Pyruvate; Acetyl-CoA; D-Glucose; Acetate; Oxaloacetate; Thiamin diphosphate; Phosphoenolpyruvate; Acetaldehyde; D-Fructose 6-phosphate; D-Glucose 1-phosphate; Glycerone phosphate; D-Glyceraldehyde 3-phosphate; (S)-Lactate; 3-Phospho-D-glycerate; beta-D-Glucose; 3-Phospho-D-glyceroyl phosphate; alpha-D-Glucose; D-Fructose 1,6-bisphosphate; Ethanol; 2-Phospho-D-glycerate; alpha-D-Glucose 6-phosphate; 2,3-Bisphospho-D-glycerate; beta-D-Glucose 6-phosphate; Salicin; 2-(alpha-Hydroxyethyl)thiamine diphosphate; Arbutin; Arbutin 6-phosphate; Salicin 6-phosphate; Enzyme N6-(lipoyl)lysine; Enzyme N6-(dihydrolipoyl)lysine; [Dihydrolipoyllysine-residue acetyltransferase] S-acetyldihydrolipoyllysine

[Modules complete in this genome]
  Glycolysis, core module involving three-carbon compounds (M00002)
  Gluconeogenesis, oxaloacetate => fructose-6P (M00003)
  Glycolysis (Embden-Meyerhof pathway), glucose => pyruvate (M00001)
  Pyruvate oxidation, pyruvate => acetyl-CoA (M00307)

[Related pathways]
  Citrate cycle (TCA cycle); Pentose phosphate pathway; Starch and sucrose metabolism; Pyruvate metabolism; Propanoate metabolism; Carbon fixation by Calvin cycle
